MapMan bin: Cell cycle organisation > DNA replication > initiation > CDC45-recruitment factor (MCM10)
Species: Oryza brachyantha
Database: MapMan bin assignment (PLAZA 5.0)
Identifier: 13.2.2.3
Parent bin: Cell cycle organisation > DNA replication > initiation

Genes assigned to this bin (1):
- OB09G24490
